EMBL GEMs Nitratifractor salsuginis DSM 16511: Reactions with no subsystem
Organism: Nitratifractor salsuginis DSM 16511
4 reactions and 2 genes.

1. IMP cyclohydrolase, EC 3.5.4.10
   5-Formamido-1-(5-phospho-D-ribosyl)imidazole-4-carboxamide => H2O + IMP  (cytosol)
   Genes: WP_013553683.1

2. KDOCT, EC 2.7.7.38
   CTP + 3-Deoxy-D-manno-2-octulosonate => CMP-3-deoxy-D-manno-octulosonate + Diphosphate  (cytosol)
   Genes: WP_013553682.1

3. SCYSSL
   2 Reduced glutathione + S-Sulfo-L-cysteine <=> L-Cysteine + Oxidized glutathione + H+ + Sulfite  (cytosol)

4. Biomass reaction
   0.000215957 10-Formyltetrahydrofolate + 0.497466 L-Alanine + 0.000215957 S-Adenosyl-L-methionine + 0.286451 L-Arginine + 0.233442 L-Asparagine + 0.233442 L-Aspartate + 52.4155 ATP + 0.00504062 Calcium + 0.00504062 Chloride + 0.000557809 Coenzyme A + 9.68419e-05 Co2+ + 0.129292 CTP + 0.000686609 Cu2+ + 0.0886878 L-Cysteine + 0.0253397 DATP + 0.0261638 DCTP + 0.0261638 DGTP + 0.0253397 DTTP + 0.000215957 Flavin adenine dinucleotide oxidized + 0.00650293 Fe2+ + 0.00756142 Fe3+ + 0.254849 L-Glutamine + 0.254849 L-Glutamate + 0.59329 Glycine + 0.208303 GTP + 47.0666 H2O + 0.0917461 L-Histidine + 0.281354 L-Isoleucine + 0.189029 Potassium + 0.436303 L-Leucine + 0.332324 L-Lysine + 0.148832 L-Methionine + 0.00840103 Magnesium + 0.000215957 5,10-Methylenetetrahydrofolate + 0.000669178 Mn2+ + 9.68419e-05 Menaquinol 8 + 0.00177318 Nicotinamide adenine dinucleotide + 0.000432883 Nicotinamide adenine dinucleotide phosphate + 0.179414 L-Phenylalanine + 0.214074 L-Proline + 0.000215957 Pyridoxal 5'-phosphate + 0.000215957 Riboflavin + 0.208977 L-Serine + 0.004201 Sulfate + 0.000215957 5,6,7,8-Tetrahydrofolate + 0.000215957 Thiamine diphosphate + 0.245675 L-Threonine + 0.0550478 L-Tryptophan + 0.133541 L-Tyrosine + 0.0968419 Undecaprenyl-diphospho-N-acetylmuramoyl-(N-acetylglucosamine)-L-ala-D-glu-meso-2,6-diaminopimeloyl-D-ala-D-ala + 0.139553 UTP + 0.409798 L-Valine + 0.000330231 Zinc => 52.2462 ADP + 52.2462 H+ + 52.242 Phosphate + 0.749462 Diphosphate  (cytosol)

Genes: WP_013553683.1, WP_013553682.1